Organism: Extensimonas vulgaris. Proteins placed by automatic annotation (unreviewed entries).

Member: glucose-1-phosphate adenylyltransferase (EC 2.7.7.27). Genes: glgC (DFR45_10626, A0A369ALC6)
  alpha-D-glucose 1-phosphate + ATP + H(+) = ADP-alpha-D-glucose + diphosphate [RHEA:12120]
Member: starch synthase (EC 2.4.1.21). Genes: glgA (DFR45_10627, A0A369AID4)
  [(1->4)-alpha-D-glucosyl](n) + ADP-alpha-D-glucose = [(1->4)-alpha-D-glucosyl](n+1) + ADP + H(+) [RHEA:18189]
Other members. Genes: glgB (DFR45_10834, A0A369AM73)

Pathway: glycogen biosynthesis (glycan biosynthesis) in Extensimonas vulgaris.
